One subsystem of Gut microbiome atlas model msp_0863, a genome-scale metabolic model of unclassified Lachnospiraceae (metagenomic species pangenome msp_0863): 4 reactions.
The model file names no subsystems; reactions are grouped by the subsystem or pathway that their identifiers have in BiGG, VMH, KEGG or MetaCyc, so a group may be only a fragment of its pathway.

1. Isocitrate:NADP+ oxidoreductase (decarboxylating), EC 1.1.1.42
   NADP + Isocitrate => NADPH + CO2 + 2-Oxoglutarate  (cytosol)

2. glutathione hydralase (periplasmic), EC 2.3.2.2, 3.4.11.4
   H2O + GSH <=> L-Glutamate + Cys-Gly  (cytosol)

3. membrane alanyl aminopeptidase, EC 3.4.11.2, 3.4.11.1, 3.4.11.23, 3.4.13.3
   H2O + Cys-Gly <=> Glycine + L-Cysteine  (cytosol)

4. S-adenosylmethioninamine:cadaverine 3-aminopropyltransferase, EC 2.5.1.16
   S-Adenosylmethioninamine + Cadaverine => H+ + 5-Methylthioadenosine + Aminopropylcadaverine  (cytosol)

Subsystem: Glutathione metabolism